A KEGG organism pathway
Organism: Nitrobacter sp. CN101
The steps and any description are KEGG's general ones. This genome's genes are matched to them by orthology.
Only part of this genome's gene assignments is listed here.

Reactions:
- UDP-alpha-D-galactose <=> UDP-glucose. UDP-glucose <=> UDP-alpha-D-galactose (R00291, EC 5.1.3.2). Catalysed by UDP-glucose 4-epimerase: galE (NvuCN101_34390).
- D-Glucose 1-phosphate <=> alpha-D-Glucose 6-phosphate (R00959, EC 5.4.2.2). Catalysed by phosphoglucomutase: pgm (NvuCN101_17950).

The pathway described above: Galactose metabolism - Nitrobacter sp. CN101
KEGG pathway nitr00052
Class: Metabolism > Carbohydrate metabolism
